One subsystem of Photobacterium_sp__A22_bc66__testmultiplegenomes_RAST_fbamodel_SEED_model (TheMEMOLab/SalmonMicrobialGenomeAtlas_SMGA), a genome-scale metabolic model of Photobacterium sp.: 165 reactions and 264 genes (part 2 of 2).
The model file names no subsystems; reactions are grouped by the subsystem or pathway that their identifiers have in BiGG, VMH, KEGG or MetaCyc, so a group may be only a fragment of its pathway.

78. Transport of putrescine extracellular
   Putrescine [extracellular_0] + H+ [extracellular_0] <=> H+ [cytosol_0] + Putrescine [cytosol_0]
   Genes: unknown gene

79. Xanthine ion-coupled transport, EC 2.A.40.-.-
   H+ [extracellular_0] + XAN [extracellular_0] <=> H+ [cytosol_0] + XAN [cytosol_0]
   Genes: (Photobacterium_sp._A22_bc66__testmultiplegenomes.RAST.CDS.2621 or Photobacterium_sp._A22_bc66__testmultiplegenomes.RAST.CDS.2022 or Photobacterium_sp._A22_bc66__testmultiplegenomes.RAST.CDS.1697 or Photobacterium_sp._A22_bc66__testmultiplegenomes.RAST.CDS.2620 or Photobacterium_sp._A22_bc66__testmultiplegenomes.RAST.CDS.519) or Photobacterium_sp._A22_bc66__testmultiplegenomes.RAST.CDS.519 or Photobacterium_sp._A22_bc66__testmultiplegenomes.RAST.CDS.2022

80. oligopeptide transporting ATPase, EC 3.6.3.23, 3.A.1.5.-
   H2O [cytosol_0] + ATP [cytosol_0] + Gly-Gln [extracellular_0] => ADP [cytosol_0] + Phosphate [cytosol_0] + H+ [cytosol_0] + Gly-Gln [cytosol_0]
   Genes: Photobacterium_sp._A22_bc66__testmultiplegenomes.RAST.CDS.5526

81. allantoin transport in via proton symport
   H+ [extracellular_0] + Allantoin [extracellular_0] <=> H+ [cytosol_0] + Allantoin [cytosol_0]
   Genes: Photobacterium_sp._A22_bc66__testmultiplegenomes.RAST.CDS.1982

82. 3-phenylpropionate transport via proton symport, reversible (periplasm)
   H+ [extracellular_0] + Phenylpropanoate [extracellular_0] <=> H+ [cytosol_0] + Phenylpropanoate [cytosol_0]
   Genes: Photobacterium_sp._A22_bc66__testmultiplegenomes.RAST.CDS.176

83. ATP phosphohydrolase disaccharide importing, EC 3.6.3.18
   H2O [cytosol_0] + ATP [cytosol_0] + Amylotriose [extracellular_0] => ADP [cytosol_0] + Phosphate [cytosol_0] + H+ [cytosol_0] + Amylotriose [cytosol_0]
   Genes: (Photobacterium_sp._A22_bc66__testmultiplegenomes.RAST.CDS.4778 or Photobacterium_sp._A22_bc66__testmultiplegenomes.RAST.CDS.5070 or Photobacterium_sp._A22_bc66__testmultiplegenomes.RAST.CDS.5099) or (Photobacterium_sp._A22_bc66__testmultiplegenomes.RAST.CDS.4915 or Photobacterium_sp._A22_bc66__testmultiplegenomes.RAST.CDS.4914 or Photobacterium_sp._A22_bc66__testmultiplegenomes.RAST.CDS.3991 or Photobacterium_sp._A22_bc66__testmultiplegenomes.RAST.CDS.3990 or Photobacterium_sp._A22_bc66__testmultiplegenomes.RAST.CDS.5107)

84. Heme transport via ABC system
   H2O [cytosol_0] + ATP [cytosol_0] + Heme [extracellular_0] => ADP [cytosol_0] + Phosphate [cytosol_0] + Heme [cytosol_0] + H+ [cytosol_0]
   Genes: Photobacterium_sp._A22_bc66__testmultiplegenomes.RAST.CDS.3085 or Photobacterium_sp._A22_bc66__testmultiplegenomes.RAST.CDS.3084 or Photobacterium_sp._A22_bc66__testmultiplegenomes.RAST.CDS.3086 or Photobacterium_sp._A22_bc66__testmultiplegenomes.RAST.CDS.3083

85. D alanine transport via proton symport, EC 2.A.3.1.-
   H+ [extracellular_0] + D-Alanine [extracellular_0] <=> H+ [cytosol_0] + D-Alanine [cytosol_0]
   Genes: Photobacterium_sp._A22_bc66__testmultiplegenomes.RAST.CDS.4018 or Photobacterium_sp._A22_bc66__testmultiplegenomes.RAST.CDS.2467 or Photobacterium_sp._A22_bc66__testmultiplegenomes.RAST.CDS.3433 or Photobacterium_sp._A22_bc66__testmultiplegenomes.RAST.CDS.1637

86. D-galactose transport in via proton symport
   H+ [extracellular_0] + Galactose [extracellular_0] <=> H+ [cytosol_0] + Galactose [cytosol_0]
   Genes: Photobacterium_sp._A22_bc66__testmultiplegenomes.RAST.CDS.4452

87. cytosine transport in via proton symport
   H+ [extracellular_0] + Cytosine [extracellular_0] <=> H+ [cytosol_0] + Cytosine [cytosol_0]
   Genes: Photobacterium_sp._A22_bc66__testmultiplegenomes.RAST.CDS.1982 or (Photobacterium_sp._A22_bc66__testmultiplegenomes.RAST.CDS.5308 or Photobacterium_sp._A22_bc66__testmultiplegenomes.RAST.CDS.3632)

88. Mg2 plus importing ATPase, EC 3.6.3.2, 7.2.2.m
   H2O [cytosol_0] + ATP [cytosol_0] + Mg [extracellular_0] => ADP [cytosol_0] + Phosphate [cytosol_0] + H+ [cytosol_0] + Mg [cytosol_0]
   Genes: unknown gene

89. Thiamine transporter
   H+ [extracellular_0] + Thiamin [extracellular_0] <=> H+ [cytosol_0] + Thiamin [cytosol_0]
   Genes: Photobacterium_sp._A22_bc66__testmultiplegenomes.RAST.CDS.1982

90. iron (II) transport via diffusion (extracellular to periplasm)
   Fe2+ [cytosol_0] <=> Fe2+ [extracellular_0]
   Genes: Photobacterium_sp._A22_bc66__testmultiplegenomes.RAST.CDS.4649 or Photobacterium_sp._A22_bc66__testmultiplegenomes.RAST.CDS.2971

91. Maltose-ABC transport, EC 3.6.3.18, 3.6.3.19, 3.A.1.1.-
   H2O [cytosol_0] + ATP [cytosol_0] + Maltose [extracellular_0] => ADP [cytosol_0] + Phosphate [cytosol_0] + H+ [cytosol_0] + Maltose [cytosol_0]
   Genes: (Photobacterium_sp._A22_bc66__testmultiplegenomes.RAST.CDS.5108 or Photobacterium_sp._A22_bc66__testmultiplegenomes.RAST.CDS.2583 or Photobacterium_sp._A22_bc66__testmultiplegenomes.RAST.CDS.5103 or Photobacterium_sp._A22_bc66__testmultiplegenomes.RAST.CDS.3987) or (Photobacterium_sp._A22_bc66__testmultiplegenomes.RAST.CDS.4546 or Photobacterium_sp._A22_bc66__testmultiplegenomes.RAST.CDS.5028) or (Photobacterium_sp._A22_bc66__testmultiplegenomes.RAST.CDS.5070 or Photobacterium_sp._A22_bc66__testmultiplegenomes.RAST.CDS.4778 or Photobacterium_sp._A22_bc66__testmultiplegenomes.RAST.CDS.5099) or (Photobacterium_sp._A22_bc66__testmultiplegenomes.RAST.CDS.5109 or Photobacterium_sp._A22_bc66__testmultiplegenomes.RAST.CDS.3988) or (Photobacterium_sp._A22_bc66__testmultiplegenomes.RAST.CDS.5028 or Photobacterium_sp._A22_bc66__testmultiplegenomes.RAST.CDS.4547) or (Photobacterium_sp._A22_bc66__testmultiplegenomes.RAST.CDS.5107 or Photobacterium_sp._A22_bc66__testmultiplegenomes.RAST.CDS.3990 or Photobacterium_sp._A22_bc66__testmultiplegenomes.RAST.CDS.3991 or Photobacterium_sp._A22_bc66__testmultiplegenomes.RAST.CDS.4915 or Photobacterium_sp._A22_bc66__testmultiplegenomes.RAST.CDS.4914) or (Photobacterium_sp._A22_bc66__testmultiplegenomes.RAST.CDS.5110 or Photobacterium_sp._A22_bc66__testmultiplegenomes.RAST.CDS.3989)

92. Glycine betaine transport via ABC system, EC 3.A.1.12.-
   H2O [cytosol_0] + ATP [cytosol_0] + BET [extracellular_0] => ADP [cytosol_0] + Phosphate [cytosol_0] + H+ [cytosol_0] + BET [cytosol_0]
   Genes: (Photobacterium_sp._A22_bc66__testmultiplegenomes.RAST.CDS.5171 or Photobacterium_sp._A22_bc66__testmultiplegenomes.RAST.CDS.4949) or Photobacterium_sp._A22_bc66__testmultiplegenomes.RAST.CDS.4951 or Photobacterium_sp._A22_bc66__testmultiplegenomes.RAST.CDS.4950

93. Glycine betaine transport via proton symport reversible, EC 2.A.1.6.-
   H+ [extracellular_0] + BET [extracellular_0] <=> H+ [cytosol_0] + BET [cytosol_0]
   Genes: Photobacterium_sp._A22_bc66__testmultiplegenomes.RAST.CDS.1185 or Photobacterium_sp._A22_bc66__testmultiplegenomes.RAST.CDS.2386 or Photobacterium_sp._A22_bc66__testmultiplegenomes.RAST.CDS.509

94. Alanine Sodium symporter
   L-Alanine [extracellular_0] + Na+ [extracellular_0] => L-Alanine [cytosol_0] + Na+ [cytosol_0]
   Genes: Photobacterium_sp._A22_bc66__testmultiplegenomes.RAST.CDS.3433 or Photobacterium_sp._A22_bc66__testmultiplegenomes.RAST.CDS.1637 or Photobacterium_sp._A22_bc66__testmultiplegenomes.RAST.CDS.2467 or Photobacterium_sp._A22_bc66__testmultiplegenomes.RAST.CDS.4018

95. L-tryptophan transport in via proton symport, EC 2.A.3.1.-
   L-Tryptophan [extracellular_0] + H+ [extracellular_0] <=> L-Tryptophan [cytosol_0] + H+ [cytosol_0]
   Genes: Photobacterium_sp._A22_bc66__testmultiplegenomes.RAST.CDS.1430

96. Gly-Try ABC transporters, EC 3.A.1.5.-
   H2O [cytosol_0] + ATP [cytosol_0] + Gly-Tyr [extracellular_0] => ADP [cytosol_0] + Phosphate [cytosol_0] + H+ [cytosol_0] + Gly-Tyr [cytosol_0]
   Genes: Photobacterium_sp._A22_bc66__testmultiplegenomes.RAST.CDS.5526

97. sulfate transporting ATPase, EC 3.6.3.25
   H2O [cytosol_0] + ATP [cytosol_0] + Sulfate [extracellular_0] => ADP [cytosol_0] + Phosphate [cytosol_0] + Sulfate [cytosol_0] + H+ [cytosol_0]
   Genes: Photobacterium_sp._A22_bc66__testmultiplegenomes.RAST.CDS.3153

98. ATP phosphohydrolase ferric ion transporting, EC 3.6.3.30, 7.2.2.e
   H2O [cytosol_0] + ATP [cytosol_0] + fe3 [extracellular_0] => ADP [cytosol_0] + Phosphate [cytosol_0] + H+ [cytosol_0] + fe3 [cytosol_0]
   Genes: unknown gene

99. Tetradecanoate transport via proton symport
   H+ [extracellular_0] + Myristic acid [extracellular_0] <=> H+ [cytosol_0] + Myristic acid [cytosol_0]
   Genes: Photobacterium_sp._A22_bc66__testmultiplegenomes.RAST.CDS.2701 or Photobacterium_sp._A22_bc66__testmultiplegenomes.RAST.CDS.3076 or Photobacterium_sp._A22_bc66__testmultiplegenomes.RAST.CDS.4285 or Photobacterium_sp._A22_bc66__testmultiplegenomes.RAST.CDS.1394 or Photobacterium_sp._A22_bc66__testmultiplegenomes.RAST.CDS.3075 or Photobacterium_sp._A22_bc66__testmultiplegenomes.RAST.CDS.4286

100. L-methionine S-oxide transport via ABC system
   H2O [cytosol_0] + ATP [cytosol_0] + L-Methionine S-oxide [extracellular_0] => ADP [cytosol_0] + Phosphate [cytosol_0] + H+ [cytosol_0] + L-Methionine S-oxide [cytosol_0]
   Genes: Photobacterium_sp._A22_bc66__testmultiplegenomes.RAST.CDS.1029 and (Photobacterium_sp._A22_bc66__testmultiplegenomes.RAST.CDS.1030 or Photobacterium_sp._A22_bc66__testmultiplegenomes.RAST.CDS.1031)

101. Mercury (Hg+2) ABC transporter (periplasm)
   H2O [cytosol_0] + ATP [cytosol_0] + Hg2+ [cytosol_0] => ADP [cytosol_0] + Phosphate [cytosol_0] + H+ [cytosol_0] + Hg2+ [extracellular_0]
   Genes: Photobacterium_sp._A22_bc66__testmultiplegenomes.RAST.CDS.2804 or Photobacterium_sp._A22_bc66__testmultiplegenomes.RAST.CDS.2803 or Photobacterium_sp._A22_bc66__testmultiplegenomes.RAST.CDS.1118 or Photobacterium_sp._A22_bc66__testmultiplegenomes.RAST.CDS.5056 or Photobacterium_sp._A22_bc66__testmultiplegenomes.RAST.CDS.1117

102. oligopeptide transporting ATPase, EC 3.6.3.23, 3.A.1.5.-
   H2O [cytosol_0] + ATP [cytosol_0] + Ala-Leu [extracellular_0] => ADP [cytosol_0] + Phosphate [cytosol_0] + H+ [cytosol_0] + Ala-Leu [cytosol_0]
   Genes: Photobacterium_sp._A22_bc66__testmultiplegenomes.RAST.CDS.5526

103. oligopeptide transporting ATPase, EC 3.6.3.23
   H2O [cytosol_0] + ATP [cytosol_0] + gly-asp-L [extracellular_0] => ADP [cytosol_0] + Phosphate [cytosol_0] + H+ [cytosol_0] + gly-asp-L [cytosol_0]
   Genes: Photobacterium_sp._A22_bc66__testmultiplegenomes.RAST.CDS.5526

104. ATP phosphohydrolase polar amino acid importing, EC 3.6.3.21, 3.A.1.3.-
   H2O [cytosol_0] + ATP [cytosol_0] + L-Arginine [extracellular_0] => ADP [cytosol_0] + Phosphate [cytosol_0] + L-Arginine [cytosol_0] + H+ [cytosol_0]
   Genes: Photobacterium_sp._A22_bc66__testmultiplegenomes.RAST.CDS.2488 or Photobacterium_sp._A22_bc66__testmultiplegenomes.RAST.CDS.2486 or Photobacterium_sp._A22_bc66__testmultiplegenomes.RAST.CDS.1178 or Photobacterium_sp._A22_bc66__testmultiplegenomes.RAST.CDS.2489 or Photobacterium_sp._A22_bc66__testmultiplegenomes.RAST.CDS.1180 or Photobacterium_sp._A22_bc66__testmultiplegenomes.RAST.CDS.2487

105. arginine/ornithine antiporter (periplasm)
   L-Arginine [extracellular_0] + Ornithine [cytosol_0] <=> L-Arginine [cytosol_0] + Ornithine [extracellular_0]
   Genes: Photobacterium_sp._A22_bc66__testmultiplegenomes.RAST.CDS.4718 or Photobacterium_sp._A22_bc66__testmultiplegenomes.RAST.CDS.2363 or Photobacterium_sp._A22_bc66__testmultiplegenomes.RAST.CDS.3510 or Photobacterium_sp._A22_bc66__testmultiplegenomes.RAST.CDS.3866

106. ARGt2
   L-Arginine [extracellular_0] + H+ [extracellular_0] <=> H+ [cytosol_0] + L-Arginine [cytosol_0]
   Genes: unknown gene

107. ornithine transport via ABC system, EC 3.6.3.21
   H2O [cytosol_0] + ATP [cytosol_0] + Ornithine [extracellular_0] => ADP [cytosol_0] + Phosphate [cytosol_0] + Ornithine [cytosol_0] + H+ [cytosol_0]
   Genes: (Photobacterium_sp._A22_bc66__testmultiplegenomes.RAST.CDS.1179 or Photobacterium_sp._A22_bc66__testmultiplegenomes.RAST.CDS.4097) or Photobacterium_sp._A22_bc66__testmultiplegenomes.RAST.CDS.1178 or Photobacterium_sp._A22_bc66__testmultiplegenomes.RAST.CDS.1180 or Photobacterium_sp._A22_bc66__testmultiplegenomes.RAST.CDS.1181

108. monosaccharide transporting ATPase, EC 3.6.3.17
   H2O [cytosol_0] + ATP [cytosol_0] + D-Ribose [extracellular_0] => ADP [cytosol_0] + Phosphate [cytosol_0] + H+ [cytosol_0] + D-Ribose [cytosol_0]
   Genes: Photobacterium_sp._A22_bc66__testmultiplegenomes.RAST.CDS.4360 or Photobacterium_sp._A22_bc66__testmultiplegenomes.RAST.CDS.4361 or Photobacterium_sp._A22_bc66__testmultiplegenomes.RAST.CDS.4358 or Photobacterium_sp._A22_bc66__testmultiplegenomes.RAST.CDS.4359

109. Hypoxanthine ion-coupled transport
   H+ [extracellular_0] + HYXN [extracellular_0] <=> H+ [cytosol_0] + HYXN [cytosol_0]
   Genes: Photobacterium_sp._A22_bc66__testmultiplegenomes.RAST.CDS.2024

110. Dipeptide transport via ABC system (gly-pro-L), EC 3.A.1.5.-
   H2O [cytosol_0] + ATP [cytosol_0] + gly-pro-L [extracellular_0] => ADP [cytosol_0] + Phosphate [cytosol_0] + H+ [cytosol_0] + gly-pro-L [cytosol_0]
   Genes: Photobacterium_sp._A22_bc66__testmultiplegenomes.RAST.CDS.5526

111. maltohexaose transport via ABC system (periplasm)
   H2O [cytosol_0] + ATP [cytosol_0] + Maltohexaose [extracellular_0] => ADP [cytosol_0] + Phosphate [cytosol_0] + H+ [cytosol_0] + Maltohexaose [cytosol_0]
   Genes: (Photobacterium_sp._A22_bc66__testmultiplegenomes.RAST.CDS.5099 or Photobacterium_sp._A22_bc66__testmultiplegenomes.RAST.CDS.4778 or Photobacterium_sp._A22_bc66__testmultiplegenomes.RAST.CDS.5070) or (Photobacterium_sp._A22_bc66__testmultiplegenomes.RAST.CDS.5107 or Photobacterium_sp._A22_bc66__testmultiplegenomes.RAST.CDS.3991 or Photobacterium_sp._A22_bc66__testmultiplegenomes.RAST.CDS.3990 or Photobacterium_sp._A22_bc66__testmultiplegenomes.RAST.CDS.4915 or Photobacterium_sp._A22_bc66__testmultiplegenomes.RAST.CDS.4914)

112. Gly-Leu ABC transporters, EC 3.A.1.5.-
   H2O [cytosol_0] + ATP [cytosol_0] + Gly-Leu [extracellular_0] => ADP [cytosol_0] + Phosphate [cytosol_0] + H+ [cytosol_0] + Gly-Leu [cytosol_0]
   Genes: Photobacterium_sp._A22_bc66__testmultiplegenomes.RAST.CDS.5526

113. TYRt6, EC 2.A.3.1.-
   H+ [extracellular_0] + L-Tyrosine [extracellular_0] <=> H+ [cytosol_0] + L-Tyrosine [cytosol_0]
   Genes: Photobacterium_sp._A22_bc66__testmultiplegenomes.RAST.CDS.2588 or Photobacterium_sp._A22_bc66__testmultiplegenomes.RAST.CDS.1494

114. potassium transport out via proton antiport, EC 2.A.37.-.-
   H+ [extracellular_0] + K+ [cytosol_0] => H+ [cytosol_0] + K+ [extracellular_0]
   Genes: Photobacterium_sp._A22_bc66__testmultiplegenomes.RAST.CDS.646 or Photobacterium_sp._A22_bc66__testmultiplegenomes.RAST.CDS.3004

115. Vitamin ABC transport
   H2O [cytosol_0] + ATP [cytosol_0] + Vitamin B12 [extracellular_0] => ADP [cytosol_0] + Phosphate [cytosol_0] + H+ [cytosol_0] + Vitamin B12 [cytosol_0]
   Genes: Photobacterium_sp._A22_bc66__testmultiplegenomes.RAST.CDS.3462 or Photobacterium_sp._A22_bc66__testmultiplegenomes.RAST.CDS.1862 or Photobacterium_sp._A22_bc66__testmultiplegenomes.RAST.CDS.1863

116. choline transport via proton symport (periplasm)
   H+ [extracellular_0] + Choline [extracellular_0] <=> H+ [cytosol_0] + Choline [cytosol_0]
   Genes: (Photobacterium_sp._A22_bc66__testmultiplegenomes.RAST.CDS.3052 or Photobacterium_sp._A22_bc66__testmultiplegenomes.RAST.CDS.1448 or Photobacterium_sp._A22_bc66__testmultiplegenomes.RAST.CDS.2017) or (Photobacterium_sp._A22_bc66__testmultiplegenomes.RAST.CDS.1185 or Photobacterium_sp._A22_bc66__testmultiplegenomes.RAST.CDS.2386 or Photobacterium_sp._A22_bc66__testmultiplegenomes.RAST.CDS.509)

117. Dipeptide transport via ABC system (gly-glu)
   H2O [cytosol_0] + ATP [cytosol_0] + gly-glu-L [extracellular_0] => ADP [cytosol_0] + Phosphate [cytosol_0] + H+ [cytosol_0] + gly-glu-L [cytosol_0]
   Genes: Photobacterium_sp._A22_bc66__testmultiplegenomes.RAST.CDS.5526

118. oligopeptide transporting ATPase, EC 3.6.3.23, 3.A.1.5.-
   H2O [cytosol_0] + ATP [cytosol_0] + Ala-Gln [extracellular_0] => ADP [cytosol_0] + Phosphate [cytosol_0] + H+ [cytosol_0] + Ala-Gln [cytosol_0]
   Genes: Photobacterium_sp._A22_bc66__testmultiplegenomes.RAST.CDS.5526

119. Uracil permease, EC 2.A.40.-.-
   H+ [extracellular_0] + Uracil [extracellular_0] <=> H+ [cytosol_0] + Uracil [cytosol_0]
   Genes: Photobacterium_sp._A22_bc66__testmultiplegenomes.RAST.CDS.1982 or Photobacterium_sp._A22_bc66__testmultiplegenomes.RAST.CDS.1056 or Photobacterium_sp._A22_bc66__testmultiplegenomes.RAST.CDS.1056

120. ATP phosphohydrolase polar amino acid importing, EC 3.6.3.21, 7.4.2.1
   H2O [cytosol_0] + ATP [cytosol_0] + L-Glutamine [extracellular_0] => ADP [cytosol_0] + Phosphate [cytosol_0] + L-Glutamine [cytosol_0] + H+ [cytosol_0]
   Genes: Photobacterium_sp._A22_bc66__testmultiplegenomes.RAST.CDS.2519

121. L-glutamine reversible transport via proton symport
   L-Glutamine [extracellular_0] + H+ [extracellular_0] <=> H+ [cytosol_0] + L-Glutamine [cytosol_0]
   Genes: unknown gene

122. Dipeptide transport via ABC system (met-ala), EC 3.A.1.5.-
   H2O [cytosol_0] + ATP [cytosol_0] + met-L-ala-L [extracellular_0] => ADP [cytosol_0] + Phosphate [cytosol_0] + H+ [cytosol_0] + met-L-ala-L [cytosol_0]
   Genes: Photobacterium_sp._A22_bc66__testmultiplegenomes.RAST.CDS.5526

123. Dipeptide transport via ABC system (gly-asn), EC 3.A.1.5.-
   H2O [cytosol_0] + ATP [cytosol_0] + gly-asn-L [extracellular_0] => ADP [cytosol_0] + Phosphate [cytosol_0] + H+ [cytosol_0] + gly-asn-L [cytosol_0]
   Genes: Photobacterium_sp._A22_bc66__testmultiplegenomes.RAST.CDS.5526

124. Octadecanoate transport via proton symport
   H+ [extracellular_0] + ocdca [extracellular_0] <=> H+ [cytosol_0] + ocdca [cytosol_0]
   Genes: Photobacterium_sp._A22_bc66__testmultiplegenomes.RAST.CDS.4285 or Photobacterium_sp._A22_bc66__testmultiplegenomes.RAST.CDS.1394 or Photobacterium_sp._A22_bc66__testmultiplegenomes.RAST.CDS.3075 or Photobacterium_sp._A22_bc66__testmultiplegenomes.RAST.CDS.4286 or Photobacterium_sp._A22_bc66__testmultiplegenomes.RAST.CDS.2701 or Photobacterium_sp._A22_bc66__testmultiplegenomes.RAST.CDS.3076

125. Methanol diffusion
   Methanol [extracellular_0] <=> Methanol [cytosol_0]
   Genes: unknown gene

126. oligopeptide transporting ATPase, EC 3.6.3.23, 3.A.1.5.-
   H2O [cytosol_0] + ATP [cytosol_0] + Ala-His [extracellular_0] => ADP [cytosol_0] + Phosphate [cytosol_0] + H+ [cytosol_0] + Ala-His [cytosol_0]
   Genes: Photobacterium_sp._A22_bc66__testmultiplegenomes.RAST.CDS.5526

127. thiamine transport via ABC system, EC 7.6.2.p
   H2O [cytosol_0] + ATP [cytosol_0] + Thiamin [extracellular_0] => ADP [cytosol_0] + Phosphate [cytosol_0] + H+ [cytosol_0] + Thiamin [cytosol_0]
   Genes: Photobacterium_sp._A22_bc66__testmultiplegenomes.RAST.CDS.31 and Photobacterium_sp._A22_bc66__testmultiplegenomes.RAST.CDS.29 and Photobacterium_sp._A22_bc66__testmultiplegenomes.RAST.CDS.30

128. Maltose permease MAL31, EC 2.A.56.-.-
   H+ [extracellular_0] + L-Malate [extracellular_0] <=> H+ [cytosol_0] + L-Malate [cytosol_0]
   Genes: Photobacterium_sp._A22_bc66__testmultiplegenomes.RAST.CDS.5152 or (Photobacterium_sp._A22_bc66__testmultiplegenomes.RAST.CDS.5158 or Photobacterium_sp._A22_bc66__testmultiplegenomes.RAST.CDS.2848) or Photobacterium_sp._A22_bc66__testmultiplegenomes.RAST.CDS.165

129. Fucose 1-phosphate transport via phosphate antiport
   2 Phosphate [cytosol_0] + L-Fucose 1-phosphate [extracellular_0] <=> 2 Phosphate [extracellular_0] + L-Fucose 1-phosphate [cytosol_0]
   Genes: Photobacterium_sp._A22_bc66__testmultiplegenomes.RAST.CDS.1620

130. Myo inositol transporter 1
   H+ [extracellular_0] + L-Inositol [extracellular_0] <=> H+ [cytosol_0] + L-Inositol [cytosol_0]
   Genes: Photobacterium_sp._A22_bc66__testmultiplegenomes.RAST.CDS.4199

131. ATP phosphohydrolase (disaccharide-importing), EC 3.6.3.18
   H2O [cytosol_0] + ATP [cytosol_0] + Chitobiose [extracellular_0] => ADP [cytosol_0] + Phosphate [cytosol_0] + H+ [cytosol_0] + Chitobiose [cytosol_0]
   Genes: (Photobacterium_sp._A22_bc66__testmultiplegenomes.RAST.CDS.5065 or Photobacterium_sp._A22_bc66__testmultiplegenomes.RAST.CDS.3478) or (Photobacterium_sp._A22_bc66__testmultiplegenomes.RAST.CDS.5061 or Photobacterium_sp._A22_bc66__testmultiplegenomes.RAST.CDS.3474) or (Photobacterium_sp._A22_bc66__testmultiplegenomes.RAST.CDS.5062 or Photobacterium_sp._A22_bc66__testmultiplegenomes.RAST.CDS.3475) or (Photobacterium_sp._A22_bc66__testmultiplegenomes.RAST.CDS.3477 or Photobacterium_sp._A22_bc66__testmultiplegenomes.RAST.CDS.5064) or (Photobacterium_sp._A22_bc66__testmultiplegenomes.RAST.CDS.5063 or Photobacterium_sp._A22_bc66__testmultiplegenomes.RAST.CDS.3476)

132. Adenosylcobalamin transport via ABC system (periplasm), EC 3.6.3.33
   H2O [cytosol_0] + ATP [cytosol_0] + Calomide [extracellular_0] => ADP [cytosol_0] + Phosphate [cytosol_0] + H+ [cytosol_0] + Calomide [cytosol_0]
   Genes: Photobacterium_sp._A22_bc66__testmultiplegenomes.RAST.CDS.1862 or Photobacterium_sp._A22_bc66__testmultiplegenomes.RAST.CDS.3462 or Photobacterium_sp._A22_bc66__testmultiplegenomes.RAST.CDS.1863

133. D-alanyl-D-alanine (DalaDala) transport via ABC system (periplasm), EC 3.6.3.23
   H2O [cytosol_0] + ATP [cytosol_0] + Ala-Ala [extracellular_0] => ADP [cytosol_0] + Phosphate [cytosol_0] + H+ [cytosol_0] + Ala-Ala [cytosol_0]
   Genes: Photobacterium_sp._A22_bc66__testmultiplegenomes.RAST.CDS.418 or Photobacterium_sp._A22_bc66__testmultiplegenomes.RAST.CDS.416 or (Photobacterium_sp._A22_bc66__testmultiplegenomes.RAST.CDS.414 or Photobacterium_sp._A22_bc66__testmultiplegenomes.RAST.CDS.415)

134. Chlorideproton antiport
   H+ [cytosol_0] + 2 Cl- [extracellular_0] <=> H+ [extracellular_0] + 2 Cl- [cytosol_0]
   Genes: Photobacterium_sp._A22_bc66__testmultiplegenomes.RAST.CDS.3468

135. riboflavin transport in via proton symport
   H+ [extracellular_0] + Riboflavin [extracellular_0] <=> H+ [cytosol_0] + Riboflavin [cytosol_0]
   Genes: unknown gene

136. PHEt6, EC 2.A.3.1.-
   L-Phenylalanine [extracellular_0] + H+ [extracellular_0] <=> H+ [cytosol_0] + L-Phenylalanine [cytosol_0]
   Genes: unknown gene

137. Branched chain amino acid:H+ symporter (Leucine)
   L-Leucine [extracellular_0] + H+ [extracellular_0] <=> L-Leucine [cytosol_0] + H+ [cytosol_0]
   Genes: unknown gene

138. L-asparagine transport in via proton symport
   H+ [extracellular_0] + L-Asparagine [extracellular_0] <=> L-Asparagine [cytosol_0] + H+ [cytosol_0]
   Genes: unknown gene

139. folate transport via proton simport
   H+ [extracellular_0] + Folate [extracellular_0] <=> H+ [cytosol_0] + Folate [cytosol_0]
   Genes: unknown gene

140. Pyridoxal transport
   Pyridoxal [extracellular_0] <=> Pyridoxal [cytosol_0]
   Genes: unknown gene

141. Biotin uptake
   BIOT [extracellular_0] + H+ [extracellular_0] <=> H+ [cytosol_0] + BIOT [cytosol_0]
   Genes: unknown gene

142. L-cysteine reversible transport via proton symport
   H+ [extracellular_0] + L-Cysteine [extracellular_0] <=> H+ [cytosol_0] + L-Cysteine [cytosol_0]
   Genes: unknown gene

143. S adenosylmethionine permease SAM3
   H+ [extracellular_0] + S-Adenosyl-L-methionine [extracellular_0] <=> S-Adenosyl-L-methionine [cytosol_0] + H+ [cytosol_0]
   Genes: unknown gene

144. L-valine transport in via proton symport
   H+ [extracellular_0] + L-Valine [extracellular_0] <=> L-Valine [cytosol_0] + H+ [cytosol_0]
   Genes: unknown gene

145. Nicotinate transport Plasma membrane
   Niacin [extracellular_0] <=> Niacin [cytosol_0]
   Genes: unknown gene

146. Branched chain amino acid:H+ symporter (Isoleucine)
   H+ [extracellular_0] + L-Isoleucine [extracellular_0] <=> H+ [cytosol_0] + L-Isoleucine [cytosol_0]
   Genes: unknown gene

147. glycine transport in/out via proton symport, EC 2.A.3.1.-
   H+ [extracellular_0] + Glycine [extracellular_0] <=> Glycine [cytosol_0] + H+ [cytosol_0]
   Genes: unknown gene

148. THRt2
   L-Threonine [extracellular_0] + H+ [extracellular_0] <=> L-Threonine [cytosol_0] + H+ [cytosol_0]
   Genes: unknown gene

149. cobalt (Co+2) transport out via proton antiport (periplasm)
   Co2+ [extracellular_0] + H+ [cytosol_0] => H+ [extracellular_0] + Co2+ [cytosol_0]
   Genes: unknown gene

150. manganese transport in via proton symport, EC 2.A.55.-.-
   H+ [extracellular_0] + Mn2+ [extracellular_0] => Mn2+ [cytosol_0] + H+ [cytosol_0]
   Genes: unknown gene

151. Copper transporting ATPase, EC 3.6.3.-, 3.6.3.4, 3.A.3.-.-
   H2O [cytosol_0] + ATP [cytosol_0] + Cu2+ [cytosol_0] => ADP [cytosol_0] + Phosphate [cytosol_0] + Cu2+ [extracellular_0] + H+ [cytosol_0]
   Genes: Photobacterium_sp._A22_bc66__testmultiplegenomes.RAST.CDS.2178 or Photobacterium_sp._A22_bc66__testmultiplegenomes.RAST.CDS.5056 or Photobacterium_sp._A22_bc66__testmultiplegenomes.RAST.CDS.1118 or Photobacterium_sp._A22_bc66__testmultiplegenomes.RAST.CDS.1117 or Photobacterium_sp._A22_bc66__testmultiplegenomes.RAST.CDS.2804 or Photobacterium_sp._A22_bc66__testmultiplegenomes.RAST.CDS.2803

152. Copper transport via ABC system
   H2O [cytosol_0] + ATP [cytosol_0] + Cu2+ [extracellular_0] => ADP [cytosol_0] + Phosphate [cytosol_0] + Cu2+ [cytosol_0] + H+ [cytosol_0]
   Genes: Photobacterium_sp._A22_bc66__testmultiplegenomes.RAST.CDS.5056 or Photobacterium_sp._A22_bc66__testmultiplegenomes.RAST.CDS.2178 or Photobacterium_sp._A22_bc66__testmultiplegenomes.RAST.CDS.1118 or Photobacterium_sp._A22_bc66__testmultiplegenomes.RAST.CDS.1117 or Photobacterium_sp._A22_bc66__testmultiplegenomes.RAST.CDS.2804 or Photobacterium_sp._A22_bc66__testmultiplegenomes.RAST.CDS.2803

153. Na plus Proline L symporter
   L-Proline [extracellular_0] + Na+ [extracellular_0] <=> L-Proline [cytosol_0] + Na+ [cytosol_0]
   Genes: Photobacterium_sp._A22_bc66__testmultiplegenomes.RAST.CDS.4736

154. L-proline transport in via proton symport
   H+ [cytosol_0] + L-Proline [cytosol_0] => H+ [extracellular_0] + L-Proline [extracellular_0]
   Genes: unknown gene

155. nonpolar amino acid transporting ATPase, EC 3.6.3.22
   H2O [cytosol_0] + ATP [cytosol_0] + L-Proline [extracellular_0] => ADP [cytosol_0] + Phosphate [cytosol_0] + H+ [cytosol_0] + L-Proline [cytosol_0]
   Genes: Photobacterium_sp._A22_bc66__testmultiplegenomes.RAST.CDS.4951 or Photobacterium_sp._A22_bc66__testmultiplegenomes.RAST.CDS.4950 or (Photobacterium_sp._A22_bc66__testmultiplegenomes.RAST.CDS.5171 or Photobacterium_sp._A22_bc66__testmultiplegenomes.RAST.CDS.4949)

156. Na plus glutamate symport
   L-Glutamate [extracellular_0] + Na+ [extracellular_0] <=> L-Glutamate [cytosol_0] + Na+ [cytosol_0]
   Genes: Photobacterium_sp._A22_bc66__testmultiplegenomes.RAST.CDS.3422 or Photobacterium_sp._A22_bc66__testmultiplegenomes.RAST.CDS.2499 or Photobacterium_sp._A22_bc66__testmultiplegenomes.RAST.CDS.1461 or Photobacterium_sp._A22_bc66__testmultiplegenomes.RAST.CDS.2859 or Photobacterium_sp._A22_bc66__testmultiplegenomes.RAST.CDS.3962 or Photobacterium_sp._A22_bc66__testmultiplegenomes.RAST.CDS.2517

157. GLUt2
   L-Glutamate [cytosol_0] + H+ [cytosol_0] => L-Glutamate [extracellular_0] + H+ [extracellular_0]
   Genes: Photobacterium_sp._A22_bc66__testmultiplegenomes.RAST.CDS.2517 or Photobacterium_sp._A22_bc66__testmultiplegenomes.RAST.CDS.1461 or Photobacterium_sp._A22_bc66__testmultiplegenomes.RAST.CDS.2859 or Photobacterium_sp._A22_bc66__testmultiplegenomes.RAST.CDS.3422

158. zinc transport via ABC system, EC 3.A.1.15.-, 7.2.2.s
   H2O [cytosol_0] + ATP [cytosol_0] + Zn2+ [extracellular_0] => ADP [cytosol_0] + Phosphate [cytosol_0] + Zn2+ [cytosol_0] + H+ [cytosol_0]
   Genes: (Photobacterium_sp._A22_bc66__testmultiplegenomes.RAST.CDS.2975 or Photobacterium_sp._A22_bc66__testmultiplegenomes.RAST.CDS.2974 or Photobacterium_sp._A22_bc66__testmultiplegenomes.RAST.CDS.5221) or (Photobacterium_sp._A22_bc66__testmultiplegenomes.RAST.CDS.5220 or Photobacterium_sp._A22_bc66__testmultiplegenomes.RAST.CDS.2977) or (Photobacterium_sp._A22_bc66__testmultiplegenomes.RAST.CDS.2976 or Photobacterium_sp._A22_bc66__testmultiplegenomes.RAST.CDS.5219)

159. ZN2t4
   Zn2+ [cytosol_0] + H+ [extracellular_0] + K+ [extracellular_0] <=> Zn2+ [extracellular_0] + H+ [cytosol_0] + K+ [cytosol_0]
   Genes: Photobacterium_sp._A22_bc66__testmultiplegenomes.RAST.CDS.3031

160. spermidine transport via ABC system, EC 3.6.3.31
   H2O [cytosol_0] + ATP [cytosol_0] + Spermidine [extracellular_0] => ADP [cytosol_0] + Phosphate [cytosol_0] + H+ [cytosol_0] + Spermidine [cytosol_0]
   Genes: Photobacterium_sp._A22_bc66__testmultiplegenomes.RAST.CDS.2159 or (Photobacterium_sp._A22_bc66__testmultiplegenomes.RAST.CDS.2158 or Photobacterium_sp._A22_bc66__testmultiplegenomes.RAST.CDS.2157) or Photobacterium_sp._A22_bc66__testmultiplegenomes.RAST.CDS.2161 or Photobacterium_sp._A22_bc66__testmultiplegenomes.RAST.CDS.2160

161. spermidine transport in via proton antiport
   H+ [extracellular_0] + Spermidine [cytosol_0] <=> Spermidine [extracellular_0] + H+ [cytosol_0]
   Genes: unknown gene

162. Pantothenate sodium symporter (periplasm)
   PAN [extracellular_0] + Na+ [extracellular_0] <=> PAN [cytosol_0] + Na+ [cytosol_0]
   Genes: Photobacterium_sp._A22_bc66__testmultiplegenomes.RAST.CDS.184

163. Pantothenate reversible transport via proton symport
   H+ [cytosol_0] + PAN [cytosol_0] => PAN [extracellular_0] + H+ [extracellular_0]
   Genes: unknown gene

164. ATP phosphohydrolase polar amino acid importing, EC 3.6.3.21
   H2O [cytosol_0] + ATP [cytosol_0] + L-Lysine [extracellular_0] => ADP [cytosol_0] + Phosphate [cytosol_0] + L-Lysine [cytosol_0] + H+ [cytosol_0]
   Genes: (Photobacterium_sp._A22_bc66__testmultiplegenomes.RAST.CDS.1179 or Photobacterium_sp._A22_bc66__testmultiplegenomes.RAST.CDS.4097) or Photobacterium_sp._A22_bc66__testmultiplegenomes.RAST.CDS.1181

165. L lysine transport out via proton antiport reversible
   L-Lysine [cytosol_0] + H+ [extracellular_0] <=> L-Lysine [extracellular_0] + H+ [cytosol_0]
   Genes: Photobacterium_sp._A22_bc66__testmultiplegenomes.RAST.CDS.2346 or Photobacterium_sp._A22_bc66__testmultiplegenomes.RAST.CDS.4415 or Photobacterium_sp._A22_bc66__testmultiplegenomes.RAST.CDS.642 or Photobacterium_sp._A22_bc66__testmultiplegenomes.RAST.CDS.1113

Subsystem: Transport